NAD(+) biosynthesis in Nostoc punctiforme PCC 73102

Class: Cofactor biosynthesis. Proteins placed by automatic annotation (unreviewed entries).

Sub-pathway: iminoaspartate from L-aspartate (oxidase route)
Step 1 of 1: L-aspartate oxidase (EC 1.4.3.16). Genes: Npun_F4510 (B2IVR3)
  L-aspartate + O2 = iminosuccinate + H2O2 [RHEA:25876]

Sub-pathway: nicotinate D-ribonucleotide from nicotinate
Step 1 of 1: nicotinate phosphoribosyltransferase (EC 6.3.4.21). Genes: Npun_F5709 (B2J8Z4)
  5-phospho-alpha-D-ribose 1-diphosphate + nicotinate + ATP + H2O = nicotinate beta-D-ribonucleotide + ADP + phosphate + diphosphate [RHEA:36163]

Sub-pathway: nicotinate D-ribonucleotide from quinolinate
Step 1 of 1: nicotinate-nucleotide diphosphorylase (carboxylating) (EC 2.4.2.19). Genes: Npun_F5252 (B2J3C8)
  nicotinate beta-D-ribonucleotide + CO2 + diphosphate = quinolinate + 5-phospho-alpha-D-ribose 1-diphosphate + 2 H(+) [RHEA:12733]

Sub-pathway: deamido-NAD(+) from nicotinate D-ribonucleotide
Step 1 of 1: nicotinate-nucleotide adenylyltransferase (EC 2.7.7.18). Genes: nadD (Npun_R0445, B2J716), nadD (Npun_F5710, B2J8Z5)
  nicotinate beta-D-ribonucleotide + ATP + H(+) = deamido-NAD(+) + diphosphate [RHEA:22860]

Sub-pathway: NAD(+) from deamido-NAD(+) (L-Gln route)
Step 1 of 1: NAD(+) synthase (glutamine-hydrolyzing) (EC 6.3.5.1). Genes: nadE (Npun_F5712, B2J8Z7)
  deamido-NAD(+) + L-glutamine + ATP + H2O = L-glutamate + AMP + diphosphate + NAD(+) + H(+) [RHEA:24384]
